Phosphatidylethanolamine biosynthesis in Burkholderia latens

Class: Phospholipid metabolism. Proteins placed by automatic annotation (unreviewed entries).

Sub-pathway: phosphatidylethanolamine from CDP-diacylglycerol
Step 2 of 2: phosphatidylserine decarboxylase (EC 4.1.1.65). Genes: psd (F7R21_17775, A0A6H9SL27)
  a 1,2-diacyl-sn-glycero-3-phospho-L-serine + H(+) = a 1,2-diacyl-sn-glycero-3-phosphoethanolamine + CO2 [RHEA:20828]
